Organism: Sorghum bicolor
Source: MapMan bin assignment (PLAZA 5.0)

Genes assigned to this bin (1):
- LOC8073315 (uncharacterized protein At3g49720)

MapMan bin: Cell wall organisation > pectin > homogalacturonan > biosynthesis > methyltransferase (CGR)
Identifier: 21.3.1.1.3
Parent bin: Cell wall organisation > pectin > homogalacturonan > biosynthesis
